Hydrogen sulfide biosynthesis in Deinococcus detaillensis

Class: Sulfur metabolism. Proteins placed by automatic annotation (unreviewed entries).

Sub-pathway: sulfite from sulfate
Step 1 of 3: sulfate adenylyltransferase (EC 2.7.7.4). Genes: sat (FNU79_07185, A0A553V229)
  sulfate + ATP + H(+) = adenosine 5'-phosphosulfate + diphosphate [RHEA:18133]
Step 2 of 3: adenylyl-sulfate kinase (EC 2.7.1.25). Genes: cysC (FNU79_07175, A0A553V1Q2)
  adenosine 5'-phosphosulfate + ATP = 3'-phosphoadenylyl sulfate + ADP + H(+) [RHEA:24152]
